Organism: Arabidopsis thaliana
Source: MapMan bin assignment (PLAZA 5.0)

Genes assigned to this bin (15):
- APY1 (apyrase 1)
- APY2 (apyrase 2)
- AT2G45500 (AAA-type ATPase family protein)
- AT3G10350 (P-loop containing nucleoside triphosphate hydrolases superfamily protein)
- AT3G25400 (dCTP pyrophosphatase-like protein)
- AT4G13720 (Inosine triphosphate pyrophosphatase family protein)
- AT4G19180 (GDA1/CD39 nucleoside phosphatase family protein)
- AT4G24730 (manganese-dependent ADP-ribose/CDP-alcohol diphosphatase-like protein)
- AT5G03370 (acylphosphatase family)
- AT5G60730 (Anion-transporting ATPase)
- CCP1 (P-loop containing nucleoside triphosphate hydrolases superfamily protein)
- FHIT (FRAGILE HISTIDINE TRIAD)
- HINT3 (histidine triad nucleotide-binding 3)
- HIT3 (HIS triad family protein 3)
- NUDX19 (nudix hydrolase homolog 19)

MapMan bin: Enzyme classification > EC_3 hydrolases > EC_3.6 hydrolase acting on acid anhydride
Identifier: 50.3.6
Parent bin: Enzyme classification > EC_3 hydrolases
